MapMan bin: Cell cycle organisation > DNA replication > elongation > single-stranded-DNA binding RPA complex > component RPA1
Species: Oryza sativa ssp. japonica
Database: MapMan bin assignment (PLAZA 5.0)
Identifier: 13.2.3.5.1
Parent bin: Cell cycle organisation > DNA replication > elongation > single-stranded-DNA binding RPA complex

Genes assigned to this bin (3):
- LOC4330902 (replication protein A 70 kDa DNA-binding subunit A-like)
- LOC4332052 (replication protein A 70 kDa DNA-binding subunit B-like)
- LOC4337594 (replication protein A 70 kDa DNA-binding subunit C-like)
